EMBL GEMs Erwinia toletana DAPP PG 735: Fatty acid activation
Organism: Erwinia toletana DAPP PG 735
3 reactions and 1 gene.
The model file names no subsystems; reactions are grouped by the subsystem or pathway that their identifiers have in BiGG, VMH, KEGG or MetaCyc, so a group may be only a fragment of its pathway.

1. Fatty acid  CoA ligase  hexadecanoate (FACOAL160), EC 6.2.1.3
   ATP + CoA + Hexadecanoate (n-C16:0) -> AMP + Palmitoyl-CoA (n-C16:0CoA) + Diphosphate  (cytosol)
   Genes: WP_017798923.1

2. Fatty acid  CoA ligase  hexadecenoate (FACOAL161)
   ATP + CoA + Hexadecenoate (n-C16:1) -> AMP + Hexadecenoyl-CoA (n-C16:1CoA) + Diphosphate  (cytosol)
   Genes: WP_017798923.1

3. Fatty acid  CoA ligase  octadecenoate (FACOAL181)
   ATP + CoA + Octadecenoate (n-C18:1) -> AMP + Octadecenoyl-CoA (n-C18:1CoA) + Diphosphate  (cytosol)
   Genes: WP_017798923.1